A KEGG organism pathway
Organism: Franconibacter pulveris (Prokaryotes > Bacteria > Enterobacteria > Franconibacter)
Genes are placed on KEGG's reference pathway by orthology. The organism may not use every step.

[Reaction sequence 1]
Step 1: L-Glutamate => N-Acetyl-L-glutamate. Acetyl-CoA + L-Glutamate <=> CoA + N-Acetyl-L-glutamate (R00259, EC 2.3.1.1). Catalysed by amino-acid N-acetyltransferase: argA (ACBV55_18550).
Step 2: N-Acetyl-L-glutamate => N-Acetyl-L-glutamate 5-phosphate. ATP + N-Acetyl-L-glutamate <=> ADP + N-Acetyl-L-glutamate 5-phosphate (R02649, EC 2.7.2.8). Catalysed by acetylglutamate kinase: argB (ACBV55_00565).
Step 3: N-Acetyl-L-glutamate 5-phosphate => N-Acetyl-L-glutamate 5-semialdehyde. N-Acetyl-L-glutamate 5-semialdehyde + Orthophosphate + NADP+ <=> N-Acetyl-L-glutamate 5-phosphate + NADPH + H+ (R03443, EC 1.2.1.38). Catalysed by N-acetyl-gamma-glutamyl-phosphate reductase: argC (ACBV55_00560).
Step 4: N-Acetyl-L-glutamate 5-semialdehyde => N-Acetylornithine. N-Acetylornithine + 2-Oxoglutarate <=> N-Acetyl-L-glutamate 5-semialdehyde + L-Glutamate (R02283, EC 2.6.1.11). Catalysed by acetylornithine/N-succinyldiaminopimelate aminotransferase: ACBV55_20995.
Step 5: N-Acetylornithine => L-Ornithine. N-Acetylornithine + H2O <=> Acetate + L-Ornithine (R00669, EC 3.5.1.16). Catalysed by acetylornithine deacetylase: argE (ACBV55_00555).

[Reaction sequence 2]
Step 1: Carbamoyl phosphate + L-Ornithine => L-Citrulline. Carbamoyl phosphate + L-Ornithine <=> Orthophosphate + L-Citrulline (R01398, EC 2.1.3.3). Catalysed by ornithine carbamoyltransferase: argF (ACBV55_02360).
Step 2: L-Citrulline + L-Aspartate => N-(L-Arginino)succinate. ATP + L-Citrulline + L-Aspartate <=> AMP + Diphosphate + N-(L-Arginino)succinate (R01954, EC 6.3.4.5). Catalysed by argininosuccinate synthase: ACBV55_00570.
Step 3: N-(L-Arginino)succinate => L-Arginine + Fumarate. N-(L-Arginino)succinate <=> Fumarate + L-Arginine (R01086, EC 4.3.2.1). Catalysed by argininosuccinate lyase: argH (ACBV55_00575).

[Reaction sequence 3 (genes listed for only part of it)]
Step 1: Ammonia => L-Glutamine. ATP + L-Glutamate + Ammonia <=> ADP + Orthophosphate + L-Glutamine (R00253, EC 6.3.1.2). Catalysed by glutamine synthetase: glnA (ACBV55_22430).
Step 2: L-Glutamine => Carbamoyl phosphate. 2 ATP + L-Glutamine + HCO3- + H2O <=> 2 ADP + Orthophosphate + L-Glutamate + Carbamoyl phosphate (R00575, EC 6.3.5.5). Catalysed by carbamoyl-phosphate synthase large subunit: carB (ACBV55_03190); carbamoyl-phosphate synthase small subunit: carA (ACBV55_03185).
Step 3: Carbamoyl phosphate => L-Citrulline. Reaction R01398 (argF), as in step 1 of reaction sequence 2.
Step 4: L-Citrulline => N-(L-Arginino)succinate. Reaction R01954 (ACBV55_00570), as in step 2 of reaction sequence 2.
Step 5: N-(L-Arginino)succinate => L-Arginine. Reaction R01086 (argH), as in step 3 of reaction sequence 2.
Step 6: L-Arginine => CO2 + Ammonia. Reaction R13308. No gene is listed for this step.

[Further reactions]
- N-Acetyl-L-citrulline => L-Citrulline. N-Acetyl-L-citrulline + H2O <=> Acetate + L-Citrulline (R09107, EC 3.5.1.16). Catalysed by acetylornithine deacetylase: argE.
- L-Glutamate <=> Ammonia. L-Glutamate + NADP+ + H2O <=> 2-Oxoglutarate + Ammonia + NADPH + H+ (R00248, EC 1.4.1.4). Catalysed by glutamate dehydrogenase (NADP+): gdhA (ACBV55_13340).
- L-Glutamine => Ammonia. L-Glutamine + H2O <=> L-Glutamate + Ammonia (R00256, EC 3.5.1.2, 6.3.5.5). Catalysed by glutaminase: glsB (ACBV55_11335); carbamoyl-phosphate synthase large subunit: carB; carbamoyl-phosphate synthase small subunit: carA.
- Urea <=> Urea-1-carboxylate. ATP + Urea + HCO3- <=> ADP + Orthophosphate + Urea-1-carboxylate (R00774, EC 6.3.4.6). Catalysed by urea/guanidine carboxylase: uca (ACBV55_11445), uca (ACBV55_21880).
- Urea-1-carboxylate => CO2. Urea-1-carboxylate + H2O <=> 2 CO2 + 2 Ammonia (R00005, EC 3.5.1.54). Catalysed by allophanate hydrolase: atzF (ACBV55_11450).
- 2-Oxoglutarate => L-Glutamate. L-Alanine + 2-Oxoglutarate <=> Pyruvate + L-Glutamate (R00258, EC 2.6.1.2). Catalysed by alanine-synthesizing transaminase: alaA (ACBV55_16025).
- 2-Oxoglutarate => L-Glutamate. L-Aspartate + 2-Oxoglutarate <=> Oxaloacetate + L-Glutamate (R00355, EC 2.6.1.1). Catalysed by aspartate aminotransferase: ACBV55_07330.

Name of this pathway: Arginine biosynthesis - Franconibacter pulveris
KEGG pathway fpul00220
Class: Metabolism > Amino acid metabolism

[Modules complete in this genome]
- Ornithine biosynthesis, glutamate => ornithine (M00028)
- Arginine biosynthesis, ornithine => arginine (M00844)
